Organism: Penicillium flavigenum. Proteins placed by automatic annotation (unreviewed entries).

Sub-pathway: phenylpyruvate from prephenate
Step 1 of 1: prephenate dehydratase (EC 4.2.1.51). Genes: PENFLA_c021G07884 (A0A1V6SXG1)
  prephenate + H(+) = 3-phenylpyruvate + CO2 + H2O [RHEA:21648]

Pathway: L-phenylalanine biosynthesis (amino-acid biosynthesis) in Penicillium flavigenum.
